Organism: Medicago truncatula
Source: MapMan bin assignment (PLAZA 5.0)

Pyridoxal kinase (1):
Medtr5g079730

MapMan bin: Coenzyme metabolism > pyridoxalphosphate biosynthesis > salvage biosynthetic pathway
Identifier: 7.7.2
Parent bin: Coenzyme metabolism > pyridoxalphosphate biosynthesis
Child terms with annotated genes: Coenzyme metabolism > pyridoxalphosphate biosynthesis > salvage biosynthetic pathway > pyridoxal kinase (SNO1/SOS4) (1)
